Chromatin organisation > post-translational histone modification > histone arginine methylation > histone methylase (PRMT1)
Lonicera japonica, MapMan bin assignment (PLAZA 5.0)

Identifier: 12.3.4.1
Parent bin: Chromatin organisation > post-translational histone modification > histone arginine methylation

Genes assigned to this bin (2):
- Lj4A310G27
- Lj7A672G59
